DNA damage response > DNA damage sensing and signalling > DNA damage checkpoint activation > 9-1-1 DNA damage sensor complex > component RAD1-LIKE
Vanilla planifolia, MapMan bin assignment (PLAZA 5.0)

Identifier: 14.1.3.2.2
Parent bin: DNA damage response > DNA damage sensing and signalling > DNA damage checkpoint activation > 9-1-1 DNA damage sensor complex

Genes assigned to this bin (1):
- HPP92_020943
